2596942.3 (emmamglass/ProbioticsAndWomensHealth): Sulfur metabolism
Organism: Enorma shizhengliae
4 reactions and 3 genes.
The model file names no subsystems; reactions are grouped by the subsystem or pathway that their identifiers have in BiGG, VMH, KEGG or MetaCyc, so a group may be only a fragment of its pathway.
The model names genes by KEGG entries, such as arh:AHiyo8_35660. These are probably homologs, not this organism's own genes.

reaction | equation | compartment | EC | gene rule | PMID
alkanesulfonate, reduced-FMN:oxygen oxidoreductase | Alkanesulfonate + O2 + FMNH2 <-> Sulfite + RCHO + H2O + FMN | cytosol | 1.14.14.5 | arh:AHiyo8_35660 or pam:PANA_1376 | -
3'-Phospho-5'-Adenylyl Sulfate 3'-Phosphohydrolase | H2O + 3-phosphoadenylylsulfate -> Phosphate + APS | cytosol | 3.1.3.7 | caer:CSV91_02250 | -
rxn40040_c | 5 H2O + 8 Cytochrome c3+ + H2S2O3 <-> 2 Sulfate + 11 H+ + 8 Cytochrome c2+ | cytosol | - | - | -
L-Homocysteine Hydrogen-Sulfide-Lyase (Deaminating; 2-Oxobutanoate-Forming) | H2O + Homocysteine -> NH3 + H+ + 2-Oxobutyrate + H2S | cytosol | 4.4.1.2 | - | -

Genes: arh:AHiyo8_35660, pam:PANA_1376, caer:CSV91_02250